Protein biosynthesis > ribosome biogenesis > small ribosomal subunit (SSU) > SSU processome > pre-40S ribosomal subunit nuclear assembly > MPP10 module > assembly factor (Imp4)
Helianthus annuus, MapMan bin assignment (PLAZA 5.0)

Identifier: 17.1.3.2.1.1.2
Parent bin: Protein biosynthesis > ribosome biogenesis > small ribosomal subunit (SSU) > SSU processome > pre-40S ribosomal subunit nuclear assembly > MPP10 module

Genes assigned to this bin (1):
- HanXRQChr15g0469031
